Protein translocation > peroxisome > importomer translocation system > receptor export system > Pex1-Pex6 subcomplex > component Pex1
Petunia axillaris, MapMan bin assignment (PLAZA 5.0)

Identifier: 23.4.1.5.1.1
Parent bin: Protein translocation > peroxisome > importomer translocation system > receptor export system > Pex1-Pex6 subcomplex

Genes assigned to this bin (1):
- Peaxi162Scf00066g00526
